Lysine degradation - Ruditapes philippinarum (Manila clam)
KEGG pathway rphi00310
Organism: Ruditapes philippinarum (Manila clam) (Eukaryotes > Animals > other Protostomes > Mollusks)
Genes are placed on KEGG's reference pathway by orthology. The organism may not use every step.
Class: Metabolism > Amino acid metabolism

Lysine degradation, lysine => saccharopine => acetoacetyl-CoA (module M00032, complete in this genome):
1. L-Lysine => N6-(L-1,3-Dicarboxypropyl)-L-lysine. N6-(L-1,3-Dicarboxypropyl)-L-lysine + NADP+ + H2O <=> L-Lysine + 2-Oxoglutarate + NADPH + H+ (R00716, EC 1.5.1.8). Catalysed by alpha-aminoadipic semialdehyde synthase: 132730326, 132736418.
2. N6-(L-1,3-Dicarboxypropyl)-L-lysine <=> L-2-Aminoadipate 6-semialdehyde. N6-(L-1,3-Dicarboxypropyl)-L-lysine + NAD+ + H2O <=> L-Glutamate + L-2-Aminoadipate 6-semialdehyde + NADH + H+ (R02313, EC 1.5.1.9). Catalysed by alpha-aminoadipic semialdehyde synthase: 132730326, 132736418.
3. L-2-Aminoadipate 6-semialdehyde => L-2-Aminoadipate. L-2-Aminoadipate 6-semialdehyde + NAD+ + H2O <=> L-2-Aminoadipate + NADH + H+ (R03102, EC 1.2.1.31). Catalysed by aldehyde dehydrogenase family 7 member A1: 132737852. Alternatively: L-2-Aminoadipate 6-semialdehyde + NADP+ + H2O <=> L-2-Aminoadipate + NADPH + H+ (R03103, EC 1.2.1.31). Catalysed by aldehyde dehydrogenase family 7 member A1: 132737852.
4. L-2-Aminoadipate <=> 2-Oxoadipate. L-2-Aminoadipate + 2-Oxoglutarate <=> 2-Oxoadipate + L-Glutamate (R01939, EC 2.6.1.39). Catalysed by kynurenine/2-aminoadipate aminotransferase: 132725162, 132733425, 132735946.
5. 2-Oxoadipate + Enzyme N6-(lipoyl)lysine => [Dihydrolipoyllysine-residue succinyltransferase] S-glutaryldihydrolipoyllysine. 2-Oxoadipate + Enzyme N6-(lipoyl)lysine <=> [Dihydrolipoyllysine-residue succinyltransferase] S-glutaryldihydrolipoyllysine + CO2 (R01940, EC 1.2.4.-). Catalysed by 2-oxoadipate dehydrogenase E1 component: 132729562. Alternatively: 2-Oxoadipate + Thiamin diphosphate <=> 4-Carboxy-1-hydroxybutyryl-ThPP + CO2 (R13166, EC 1.2.4.-). Catalysed by 2-oxoadipate dehydrogenase E1 component: 132729562. Then: 4-Carboxy-1-hydroxybutyryl-ThPP + Enzyme N6-(lipoyl)lysine <=> [Dihydrolipoyllysine-residue succinyltransferase] S-glutaryldihydrolipoyllysine + Thiamin diphosphate (R13167, EC 1.2.4.-). Catalysed by 2-oxoadipate dehydrogenase E1 component: 132729562.
6. [Dihydrolipoyllysine-residue succinyltransferase] S-glutaryldihydrolipoyllysine => Glutaryl-CoA. Glutaryl-CoA + Enzyme N6-(dihydrolipoyl)lysine <=> CoA + [Dihydrolipoyllysine-residue succinyltransferase] S-glutaryldihydrolipoyllysine (R02571, EC 2.3.1.61). Catalysed by 2-oxoglutarate dehydrogenase E2 component (dihydrolipoamide succinyltransferase): 132716158.
* Alternative to steps 5-6: 2-Oxoadipate => Glutaryl-CoA. 2-Oxoadipate + CoA + NAD+ <=> Glutaryl-CoA + CO2 + NADH + H+ (R01933, EC 1.2.1.-). Catalysed by dihydrolipoyl dehydrogenase: 132745245; 2-oxoglutarate dehydrogenase E2 component (dihydrolipoamide succinyltransferase): 132716158; 2-oxoadipate dehydrogenase E1 component: 132729562.
7. New starting compound: Enzyme N6-(dihydrolipoyl)lysine => Enzyme N6-(lipoyl)lysine. Enzyme N6-(dihydrolipoyl)lysine + NAD+ <=> Enzyme N6-(lipoyl)lysine + NADH + H+ (R07618, EC 1.8.1.4). Catalysed by dihydrolipoyl dehydrogenase: 132745245.
8. From the product of step 6: Glutaryl-CoA => Crotonoyl-CoA. Glutaryl-CoA + Electron-transferring flavoprotein <=> Crotonoyl-CoA + Reduced electron-transferring flavoprotein + CO2 (R02488, EC 1.3.8.6). Catalysed by glutaryl-CoA dehydrogenase: 132729945.
9. Crotonoyl-CoA => (S)-3-Hydroxybutanoyl-CoA. (S)-3-Hydroxybutanoyl-CoA <=> Crotonoyl-CoA + H2O (R03026, EC 4.2.1.17). Catalysed by enoyl-CoA hydratase: 132719617; enoyl-CoA hydratase / 3-hydroxyacyl-CoA dehydrogenase / 3,2-trans-enoyl-CoA isomerase: 132751977; enoyl-CoA hydratase / long-chain 3-hydroxyacyl-CoA dehydrogenase: 132717855.
10. (S)-3-Hydroxybutanoyl-CoA <=> Acetoacetyl-CoA. (S)-3-Hydroxybutanoyl-CoA + NAD+ <=> Acetoacetyl-CoA + NADH + H+ (R01975, EC 1.1.1.35). Catalysed by 3-hydroxyacyl-CoA dehydrogenase: 132747108; enoyl-CoA hydratase / 3-hydroxyacyl-CoA dehydrogenase / 3,2-trans-enoyl-CoA isomerase: 132751977.

Further reactions:
* Acetoacetyl-CoA => Acetyl-CoA. 2 Acetyl-CoA <=> CoA + Acetoacetyl-CoA (R00238, EC 2.3.1.9). Catalysed by acetyl-CoA C-acetyltransferase: 132719071, 132756593.
* L-Pipecolate => (S)-2,3,4,5-Tetrahydropyridine-2-carboxylate. L-Pipecolate + Oxygen <=> (S)-2,3,4,5-Tetrahydropyridine-2-carboxylate + Hydrogen peroxide (R02204, EC 1.5.3.7). Catalysed by sarcosine oxidase / L-pipecolate oxidase: 132751580, 132751587.
* Protein lysine => Procollagen 5-hydroxy-L-lysine. Protein lysine + 2-Oxoglutarate + Oxygen <=> Procollagen 5-hydroxy-L-lysine + Succinate + CO2 (R03376, EC 1.14.11.4). Catalysed by procollagen-lysine,2-oxoglutarate 5-dioxygenase 2: 132720434; lysyl hydroxylase/galactosyltransferase/glucosyltransferase: 132724076, 132737997, 132738885.
* Procollagen 5-hydroxy-L-lysine => 5-(D-Galactosyloxy)-L-lysine-procollagen. UDP-alpha-D-galactose + Procollagen 5-hydroxy-L-lysine <=> UDP + 5-(D-Galactosyloxy)-L-lysine-procollagen (R03380, EC 2.4.1.50). Catalysed by collagen beta-1,O-galactosyltransferase: 132755660; lysyl hydroxylase/galactosyltransferase/glucosyltransferase: 132724076, 132737997, 132738885.
* L-Hydroxylysine => 5-Phosphooxy-L-lysine. GTP + L-Hydroxylysine <=> GDP + 5-Phosphooxy-L-lysine (R03378, EC 2.7.1.81). Catalysed by hydroxylysine kinase: 132713290, 132718161, 132718162, 132724011, 132725724.
* Protein lysine => Protein N6-methyl-L-lysine. Protein lysine + S-Adenosyl-L-methionine <=> Protein N6-methyl-L-lysine + S-Adenosyl-L-homocysteine (R03875, EC 2.1.1.354, 2.1.1.355, 2.1.1.356, 2.1.1.357, 2.1.1.361, 2.1.1.367, 2.1.1.60). Catalysed by [histone H3]-lysine9 N-methyltransferase (ecotropic virus integration site 1 protein): 132750575; [histone H3]-lysine9 N-trimethyltransferase SUV39H: 132729110, 132750786; [histone H3]-lysine9 N-trimethyltransferase EHMT: 132725447, 132749876; [histone H3]-lysine4 N-trimethyltransferase SETD1: 132721309; [histone H3]-lysine36 N-dimethyltransferase NSD2: 132741445; [histone H3]-lysine4/36 N-trimethyltransferase SMYD: 132716373; [histone H4]-lysine20 N-methyltransferase SETD8: 132754519; [histone H3]-lysine27 N-trimethyltransferase EZH2: 132732154, 132732499; [histone H3]-lysine36 N-dimethyltransferase SETMAR: 132716513, 132718124, 132719006, 132725569, 132738971, 132740493, 132741673, 132749212, 132755551, 132756739; calmodulin-lysine N-methyltransferase: 132759708; [histone H3]-lysine4 N-trimethyltransferase PRDM7/9: 132718351, 132727273, 132741575.
* Protein N6-methyl-L-lysine => Protein N6,N6-dimethyl-L-lysine. S-Adenosyl-L-methionine + Protein N6-methyl-L-lysine <=> S-Adenosyl-L-homocysteine + Protein N6,N6-dimethyl-L-lysine (R04866, EC 2.1.1.354, 2.1.1.355, 2.1.1.356, 2.1.1.357, 2.1.1.362, 2.1.1.60). Catalysed by [histone H3]-lysine9 N-trimethyltransferase SUV39H: 132729110, 132750786; [histone H3]-lysine9 N-trimethyltransferase EHMT: 132725447, 132749876; [histone H3]-lysine4 N-trimethyltransferase SETD1: 132721309; [histone H3]-lysine36 N-dimethyltransferase NSD2: 132741445; [histone H3]-lysine4/36 N-trimethyltransferase SMYD: 132716373; [histone H4]-N-methyl-L-lysine20 N-methyltransferase: 132731694; [histone H3]-lysine27 N-trimethyltransferase EZH2: 132732154, 132732499; [histone H3]-lysine36 N-dimethyltransferase SETMAR: 132716513, 132718124, 132719006, 132725569, 132738971, 132740493, 132741673, 132749212, 132755551, 132756739; calmodulin-lysine N-methyltransferase: 132759708; [histone H3]-lysine4 N-trimethyltransferase PRDM7/9: 132718351, 132727273, 132741575.
* Protein N6,N6-dimethyl-L-lysine => Protein N6,N6,N6-trimethyl-L-lysine. S-Adenosyl-L-methionine + Protein N6,N6-dimethyl-L-lysine <=> S-Adenosyl-L-homocysteine + Protein N6,N6,N6-trimethyl-L-lysine (R04867, EC 2.1.1.354, 2.1.1.355, 2.1.1.356, 2.1.1.366, 2.1.1.60). Catalysed by [histone H3]-lysine9 N-trimethyltransferase SUV39H: 132729110, 132750786; [histone H3]-lysine9 N-trimethyltransferase EHMT: 132725447, 132749876; [histone H3]-N6,N6-dimethyl-lysine9 N-methyltransferase: 132726729; [histone H3]-lysine4 N-trimethyltransferase SETD1: 132721309; [histone H3]-lysine36 N-dimethyltransferase NSD2: 132741445; [histone H3]-lysine4/36 N-trimethyltransferase SMYD: 132716373; [histone H3]-lysine27 N-trimethyltransferase EZH2: 132732154, 132732499; calmodulin-lysine N-methyltransferase: 132759708; [histone H3]-lysine4 N-trimethyltransferase PRDM7/9: 132718351, 132727273, 132741575.
* 4-Trimethylammoniobutanal => 4-Trimethylammoniobutanoate. 4-Trimethylammoniobutanal + NAD+ + H2O <=> 4-Trimethylammoniobutanoate + NADH + H+ (R03283, EC 1.2.1.3, 1.2.1.47). Catalysed by aldehyde dehydrogenase (NAD+): 132721204, 132730707, 132737429, 132744781; aldehyde dehydrogenase family 9 member A1: 132752550; aldehyde dehydrogenase family 7 member A1: 132737852.

Compounds on the reference map, across all species:
Acetyl-CoA; 2-Oxoglutarate; Glycine; Succinate; L-Lysine; Thiamin diphosphate; Butanoyl-CoA; Acetoacetate; 2-Oxoadipate; Acetoacetyl-CoA; L-Pipecolate; 5-Aminopentanoate; N6-(L-1,3-Dicarboxypropyl)-L-lysine; (S)-2,3,4,5-Tetrahydropyridine-2-carboxylate; Carnitine; Glutarate; Glutaryl-CoA; D-Lysine; Crotonoyl-CoA; L-2-Aminoadipate; 5-Aminopentanamide; (R)-2-Hydroxyglutarate; (3S)-3,6-Diaminohexanoate; (S)-3-Hydroxybutanoyl-CoA; 4-Trimethylammoniobutanal; 4-Trimethylammoniobutanoate; (3S,5S)-3,5-Diaminohexanoate; Procollagen 5-hydroxy-L-lysine; (3S)-3-Hydroxy-N6,N6,N6-trimethyl-L-lysine; Cadaverine; Protein lysine; N6-Acetyl-L-lysine; 5-Acetamidopentanoate; (S)-2-Hydroxyglutarate; 6-Amino-2-oxohexanoate; 5-Oxopentanoate; 5-Phosphooxy-L-lysine; (S)-5-Amino-3-oxohexanoic acid; N6,N6,N6-Trimethyl-L-lysine; D-Lysopine; L-2-Aminoadipate 6-semialdehyde; Delta1-Piperideine-2-carboxylate; 5-(D-Galactosyloxy)-L-lysine-procollagen; (2R,5S)-2,5-Diaminohexanoate; L-3-Aminobutyryl-CoA; Protein N6-methyl-L-lysine; Protein N6,N6-dimethyl-L-lysine; Protein N6,N6,N6-trimethyl-L-lysine; 6-Acetamido-2-oxohexanoate; 2-Amino-5-oxohexanoate; [Dihydrolipoyllysine-residue succinyltransferase] S-glutaryldihydrolipoyllysine; 5-Aminopentanal; Enzyme N6-(lipoyl)lysine; Enzyme N6-(dihydrolipoyl)lysine; L-Hydroxylysine; 4-Carboxy-1-hydroxybutyryl-ThPP

Modules complete in this genome:
* Lysine degradation, lysine => saccharopine => acetoacetyl-CoA (M00032)

Related pathways:
* Citrate cycle (TCA cycle); Lysine biosynthesis; Biotin metabolism
